EMBL GEMs Virgibacillus soli PL205: Transport, extracellular
Organism: Virgibacillus soli PL205
30 reactions and 28 genes.
The model file names no subsystems; reactions are grouped by the subsystem or pathway that their identifiers have in BiGG, VMH, KEGG or MetaCyc, so a group may be only a fragment of its pathway.

reaction | equation | compartment | EC | gene rule | PMID
Acetoacetate transport via proton symport | Acetoacetate [extracellular space] + H+ [extracellular space] ⇌ Acetoacetate [cytosol] + H+ [cytosol] | several | - | - | -
Acetaldehyde reversible transport | Acetaldehyde [extracellular space] ⇌ Acetaldehyde [cytosol] | several | - | none (spontaneous) | -
N-acetylneuraminate proton symport | N-Acetylneuraminate [extracellular space] + H+ [extracellular space] → N-Acetylneuraminate [cytosol] + H+ [cytosol] | several | - | WP_057982094.1 or WP_057987910.1 | -
L arganine reversible transport via proton symport | L-Arginine [extracellular space] + H+ [extracellular space] → L-Arginine [cytosol] + H+ [cytosol] | several | - | WP_057988430.1 | -
Benzoate transport (diffusion) | Benzoate [extracellular space] ⇌ Benzoate [cytosol] | several | - | none (spontaneous) | -
Lysine/Cadaverine antiporter | 1,5-Diaminopentane [cytosol] + H+ [extracellular space] + L-Lysine [extracellular space] → H+ [cytosol] + L-Lysine [cytosol] + 1,5-Diaminopentane [extracellular space] | several | - | - | -
Choline transport via proton symport | Choline [extracellular space] + H+ [extracellular space] ⇌ Choline [cytosol] + H+ [cytosol] | several | - | - | -
CO2 transporter via diffusion | CO2 [extracellular space] ⇌ CO2 [cytosol] | several | - | none (spontaneous) | -
Deoxyribose transport via ABC system | ATP [cytosol] + H2O [cytosol] + Deoxyribose [extracellular space] → ADP [cytosol] + H+ [cytosol] + Phosphate [cytosol] + Deoxyribose [cytosol] | several | - | - | -
Ethanolamine transport via diffusion  extracellular | Ethanolamine [extracellular space] ⇌ Ethanolamine [cytosol] | several | - | - | -
Formate transport via diffusion | Formate [extracellular space] ⇌ Formate [cytosol] | several | - | - | -
D-glucose transport in via proton symport | D-Glucose [extracellular space] + H+ [extracellular space] → D-Glucose [cytosol] + H+ [cytosol] | several | - | WP_057988855.1 | -
Guanine reversible transport via proton symport | Guanine [extracellular space] + H+ [extracellular space] → Guanine [cytosol] + H+ [cytosol] | several | - | WP_057981484.1 or WP_057981830.1 | -
H2O transport via diffusion | H2O [extracellular space] ⇌ H2O [cytosol] | several | - | none (spontaneous) | -
H2St | Hydrogen sulfide [extracellular space] ⇌ Hydrogen sulfide [cytosol] | several | - | none (spontaneous) | -
Hypoxanthine reversible transport via proton symport | H+ [extracellular space] + Hypoxanthine [extracellular space] → H+ [cytosol] + Hypoxanthine [cytosol] | several | - | WP_057981484.1 or WP_057981830.1 | -
Potassium reversible transport  via proton symport | H+ [extracellular space] + Potassium [extracellular space] → H+ [cytosol] + Potassium [cytosol] | several | - | WP_057982384.1 or WP_057986145.1 or (WP_057982384.1 and WP_057982415.1) | -
D mannose transport in via proton symport | H+ [extracellular space] + D-Mannose [extracellular space] → H+ [cytosol] + D-Mannose [cytosol] | several | - | WP_057988855.1 | -
Sodium proton antiporter  HNA is 11 | Sodium [cytosol] + H+ [extracellular space] → H+ [cytosol] + Sodium [extracellular space] | several | - | WP_057982273.1 or WP_057984211.1 or WP_057984256.1 or WP_057984258.1 or WP_057984259.1 or WP_057984260.1 or WP_057984261.1 or WP_057984262.1 or WP_057984263.1 or WP_057987834.1 or WP_057988580.1 or WP_057988851.1 | -
Sodium proton antiporter (H:NA is 1.5) | 2 Sodium [cytosol] + 3 H+ [extracellular space] → 3 H+ [cytosol] + 2 Sodium [extracellular space] | several | - | WP_057984251.1 | -
Ammonia reversible transport | Ammonium [extracellular space] ⇌ Ammonium [cytosol] | several | - | none (spontaneous) | -
NO transport (diffusion) | Nitric oxide [extracellular space] ⇌ Nitric oxide [cytosol] | several | - | - | -
O2 transport  diffusion | O2 [extracellular space] ⇌ O2 [cytosol] | several | - | none (spontaneous) | -
Phosphate reversible transport via symport | H+ [extracellular space] + Phosphate [extracellular space] ⇌ H+ [cytosol] + Phosphate [cytosol] | several | - | WP_057987444.1 | -
Pantothenate sodium symporter | Sodium [extracellular space] + (R)-Pantothenate [extracellular space] ⇌ Sodium [cytosol] + (R)-Pantothenate [cytosol] | several | - | WP_057988108.1 | -
L proline reversible transport via proton symport | H+ [extracellular space] + L-Proline [extracellular space] ⇌ H+ [cytosol] + L-Proline [cytosol] | several | - | WP_057986539.1 | -
L-serine via sodium symport | Sodium [extracellular space] + L-Serine [extracellular space] → Sodium [cytosol] + L-Serine [cytosol] | several | - | WP_057984972.1 | -
Spermidine transport out via proton antiport | Spermidine [cytosol] + H+ [extracellular space] → H+ [cytosol] + Spermidine [extracellular space] | several | - | WP_057987070.1 | -
Succinate transport via proton symport | H+ [extracellular space] + Succinate [extracellular space] ⇌ H+ [cytosol] + Succinate [cytosol] | several | - | WP_057986255.1 | -
L-threonine  via sodium symport | Sodium [extracellular space] + L-Threonine [extracellular space] → Sodium [cytosol] + L-Threonine [cytosol] | several | - | WP_057984972.1 | -